PpGpp biosynthesis in Kocuria palustris PEL

Class: Purine metabolism. Proteins placed by automatic annotation (unreviewed entries).

Sub-pathway: ppGpp from GTP
Step 1 of 2: GTP diphosphokinase (EC 2.7.6.5). Genes: C884_00155 (M2YHH9)
  GTP + ATP = guanosine 3'-diphosphate 5'-triphosphate + AMP [RHEA:22088]
